Coenzyme metabolism > tetrahydrofolate metabolism > tetrahydrofolate (THF) interconversions > bifunctional 5,10-methylene-THF dehydrogenase and 5,10-methenyl-THF cyclohydrolase
Malus domestica, MapMan bin assignment (PLAZA 5.0)

Identifier: 7.5.7.2
Parent bin: Coenzyme metabolism > tetrahydrofolate metabolism > tetrahydrofolate (THF) interconversions

Genes assigned to this bin (11):
- MD03G1284500
- MD04G1172600
- MD08G1243500
- MD03G1284400
- MD11G1025400
- MD11G1304100
- MD04G1181400
- MD15G1270000
- MD03G1140500
- MD16G1138100
- MD07G1141500
